Path2Models BMID000000141642: Folate biosynthesis
Organism: Naegleria gruberi strain NEG-M
13 reactions and 7 genes.
The model assigns no subsystems; reactions are grouped by the KEGG pathway of their KEGG reaction, so a group may be only a fragment of its pathway. Arrows are two-way because the pipeline did not curate directions.

reaction | equation | compartment | EC | gene rule | PMID
MNXR2269_i: dihydrofolate:NADP+ oxidoreductase | H(+) + NADPH + folate <=> dihydrofolate(2-) + NADP(+) | intracellular | 1.5.1.3 | NAEGRDRAFT_76251 | -
MNXR14705_i: 5,6,7,8-tetrahydrofolate:NAD+ oxidoreductase | H(+) + NADH(2-) + dihydrofolate(2-) <=> (6S)-5,6,7,8-tetrahydrofolate + NAD(+) | intracellular | 1.5.1.3 | NAEGRDRAFT_76251 | -
MNXR14999_i: dihydrofolate:NAD+ oxidoreductase | H(+) + NADH(2-) + folate <=> dihydrofolate(2-) + NAD(+) | intracellular | 1.5.1.3 | NAEGRDRAFT_76251 | -
MNXR1561_i: 5,6,7,8-tetrahydrofolate:NADP+ oxidoreductase | H(+) + dihydrofolate(2-) + NADPH <=> NADP(+) + (6S)-5,6,7,8-tetrahydrofolate | intracellular | 1.5.1.3 | NAEGRDRAFT_76251 | -
MNXR14707_i: 5,6,7,8-tetrahydrofolate:NADP+ oxidoreductase | 2 H(+) + 2 NADPH + folate <=> 2 NADP(+) + (6S)-5,6,7,8-tetrahydrofolate | intracellular | 1.5.1.3 | NAEGRDRAFT_76251 | -
MNXR5408_i: 5,6,7,8-tetrahydrobiopterin:NADP+ oxidoreductase | 5,6,7,8-tetrahydrobiopterin + NADP(+) <=> H(+) + D-erythro-7,8-dihydrobiopterin + NADPH | intracellular | 1.14.16.1, 1.5.1.3, 1.5.1.34 | NAEGRDRAFT_69390 | -
MNXR1585_i: 5,6,7,8-tetrahydrobiopterin:NAD+ oxidoreductase | 5,6,7,8-tetrahydrobiopterin + NAD(+) <=> H(+) + NADH(2-) + D-erythro-7,8-dihydrobiopterin | intracellular | 1.5.1.34 | NAEGRDRAFT_69390 | -
MNXR14706_i: 5,6,7,8-tetrahydrofolate:NAD+ oxidoreductase | 2 H(+) + 2 NADH(2-) + folate <=> (6S)-5,6,7,8-tetrahydrofolate + 2 NAD(+) | intracellular | 1.5.1.3 | NAEGRDRAFT_76251 | -
MNXR55940_i: Tetrahydrofolate:L-glutamate gamma-ligase (ADP-forming) | ATP + (6S)-5,6,7,8-tetrahydrofolate + L-glutamate <=> a tetrahydrofolate-glutamate + ADP + phosphate | intracellular | 6.3.2.17 | NAEGRDRAFT_82082 | -
MNXR59617_i: tetrahydropteroyl-poly-gamma-glutamate gamma-glutamylhydrolase | (6S)-5,6,7,8-tetrahydrofolate + L-glutamate <=> Tetrahydrofolyl-[Glu](n) + H2O | intracellular | 3.4.19.9 | NAEGRDRAFT_2938 or NAEGRDRAFT_60907 | -
MNXR36005_i: Tetrahydrofolyl-[Glu](n):L-glutamate gamma-ligase (ADP-forming) | Tetrahydrofolyl-[Glu](n) + ATP + L-glutamate <=> Tetrahydrofolyl-[Glu](n) + ADP + phosphate | intracellular | 6.3.2.17 | NAEGRDRAFT_82082 | -
MNXR32670_i: 7,8-dihydropteroate:L-glutamate ligase (ADP-forming) | H(+) + dihydrofolate(2-) + ADP + phosphate <=> ATP + L-glutamate + 7,8-dihydropteroate | intracellular | 6.3.2.12, 6.3.2.17 | NAEGRDRAFT_82082 | -
MNXR603_i: 2-Amino-4-hydroxy-6-(erythro-1,2,3-trihydroxypropyl) dihydropteridine triphosphate phosphohydrolase (alkaline optimum) | 3 H2O + 7,8-dihydroneopterin 3'-triphosphate(4-) <=> 2 H(+) + 3 phosphate + 7,8-dihydroneopterin | intracellular | 3.1.3.1 | NAEGRDRAFT_69293 or NAEGRDRAFT_75961 | -

Genes: NAEGRDRAFT_76251, NAEGRDRAFT_82082, NAEGRDRAFT_69390, NAEGRDRAFT_2938, NAEGRDRAFT_60907, NAEGRDRAFT_69293, NAEGRDRAFT_75961